Proline biosynthesis in Dinoroseobacter shibae DFL 12 DSM 16493

Genome GCF_000018145.1 (Alphaproteobacteria); 4 of 4 orthologous groups present.

- ProB, Glutamate 5-kinase (COG0263; EC 2.7.2.11): DSHI_RS07470 (WP_012178139.1, 368 aa)
- ProA, Gamma-glutamyl phosphate reductase (COG0014; EC 1.2.1.41): DSHI_RS07480 (WP_012178141.1, 421 aa)
- ProC, Pyrroline-5-carboxylate reductase (COG0345; EC 1.5.1.2): DSHI_RS13425 (WP_012179306.1, 273 aa)
- OCDMu, Ornithine cyclodeaminase (COG2423; EC 4.3.1.12): DSHI_RS04550 (WP_012177566.1, 330 aa), DSHI_RS11745 (WP_012178977.1, 357 aa)
